A KEGG organism pathway
Organism: Lupinus angustifolius (narrow-leaved blue lupine) (Eukaryotes > Plants > Eudicots > Pea family)
Projected from a reference pathway through KEGG orthologs, so not all of it need apply to this organism.

[Reaction sequence 1]
(1) 1D-myo-Inositol 1,3,4-trisphosphate => 1D-myo-Inositol 1,3,4,6-tetrakisphosphate. ATP + 1D-myo-Inositol 1,3,4-trisphosphate <=> ADP + 1D-myo-Inositol 1,3,4,6-tetrakisphosphate (R03429, EC 2.7.1.159). Catalysed by inositol-1,3,4-trisphosphate 5/6-kinase / inositol-tetrakisphosphate 1-kinase: 109328570, 109362481, 109332643, 109336804, 109327608, 109327002, 109350257, 109330496; inositol-1,3,4-trisphosphate 5/6-kinase: 109328834, 109345117.
(2) 1D-myo-Inositol 1,3,4,6-tetrakisphosphate => 1D-myo-Inositol 1,3,4,5,6-pentakisphosphate. ATP + 1D-myo-Inositol 1,3,4,6-tetrakisphosphate <=> ADP + 1D-myo-Inositol 1,3,4,5,6-pentakisphosphate (R03478, EC 2.7.1.140). Catalysed by inositol-polyphosphate multikinase: 109341590, 109354989, 109352161.
(3) 1D-myo-Inositol 1,3,4,5,6-pentakisphosphate => Phytic acid. Phytic acid + ADP <=> 1D-myo-Inositol 1,3,4,5,6-pentakisphosphate + ATP (R05202, EC 2.7.1.158). Catalysed by inositol-pentakisphosphate 2-kinase: 109363302, 109339489, 109343173.

[Reaction sequence 2 (genes listed for only part of it)]
(1) 1-Phosphatidyl-D-myo-inositol => 1-Phosphatidyl-1D-myo-inositol 4-phosphate. ATP + 1-Phosphatidyl-D-myo-inositol <=> ADP + 1-Phosphatidyl-1D-myo-inositol 4-phosphate (R03361, EC 2.7.1.67). Catalysed by phosphatidylinositol 4-kinase A: 109328058, 109344024; phosphatidylinositol 4-kinase B: 109358845, 109337625.
(2) 1-Phosphatidyl-1D-myo-inositol 4-phosphate => 1-Phosphatidyl-D-myo-inositol 4,5-bisphosphate. ATP + 1-Phosphatidyl-1D-myo-inositol 4-phosphate <=> ADP + 1-Phosphatidyl-D-myo-inositol 4,5-bisphosphate (R03469, EC 2.7.1.68). Catalysed by 1-phosphatidylinositol-4-phosphate 5-kinase: 109363311, 109327157, 109335283, 109343290, 109355060, 109356516, 109360514, 109328055, 109352006, 109348183, 109361912, 109327313, 109357169, 109362917, 109327059, 109348358, 109335706, 109350364, 109337243, 109361002, 109339423.
(3) 1-Phosphatidyl-D-myo-inositol 4,5-bisphosphate => D-myo-Inositol 1,4,5-trisphosphate. 1-Phosphatidyl-D-myo-inositol 4,5-bisphosphate + H2O <=> D-myo-Inositol 1,4,5-trisphosphate + 1,2-Diacyl-sn-glycerol (R03435, EC 3.1.4.11). Catalysed by phosphatidylinositol phospholipase C, delta: 109357350, 109356756, 109340327, 109340384, 109326813, 109328447, 109328448, 109356693, 109356694, 109360697.
(4) D-myo-Inositol 1,4,5-trisphosphate => 1D-myo-Inositol 1,3,4,5-tetrakisphosphate. Reaction R03433. No gene is listed for this step.

[Further reactions]
1D-myo-Inositol 1,3,4,5-tetrakisphosphate => 1D-myo-Inositol 1,3,4-trisphosphate. 1D-myo-Inositol 1,3,4,5-tetrakisphosphate + H2O <=> 1D-myo-Inositol 1,3,4-trisphosphate + Orthophosphate (R03430, EC 3.1.3.56). Catalysed by type I inositol polyphosphate 5-phosphatase IP5P1/2: 109349586.
1D-myo-Inositol 1,3,4-trisphosphate => D-myo-Inositol 3,4-bisphosphate. 1D-myo-Inositol 1,3,4-trisphosphate + H2O <=> D-myo-Inositol 3,4-bisphosphate + Orthophosphate (R03427, EC 3.1.3.57). Catalysed by 3'(2'), 5'-bisphosphate nucleotidase / inositol polyphosphate 1-phosphatase: 109362951.
1D-myo-Inositol 3-phosphate => myo-Inositol. 1D-myo-Inositol 3-phosphate + H2O <=> myo-Inositol + Orthophosphate (R01187, EC 3.1.3.25). Catalysed by myo-inositol-1(or 4)-monophosphatase: 109327170; inositol-phosphate phosphatase / L-galactose 1-phosphate phosphatase: 109334908, 109362898; inositol-phosphate phosphatase / L-galactose 1-phosphate phosphatase / histidinol-phosphatase: 109327793.
1-Phosphatidyl-D-myo-inositol => Inositol 1-phosphate. 1-Phosphatidyl-D-myo-inositol + H2O <=> Inositol 1-phosphate + 1,2-Diacyl-sn-glycerol (R03332, EC 3.1.4.11, 3.1.4.3). Catalysed by phospholipase C: 109333276, 109350271, 109350829, 109350830, 109338084, 109352033; phosphatidylinositol phospholipase C, delta: 109357350, 109356756, 109340327, 109340384, 109326813, 109328447, 109328448, 109356693, 109356694, 109360697.
Inositol 1-phosphate => myo-Inositol. Inositol 1-phosphate + H2O <=> myo-Inositol + Orthophosphate (R01185, EC 3.1.3.25). Catalysed by myo-inositol-1(or 4)-monophosphatase: 109327170; inositol-phosphate phosphatase / L-galactose 1-phosphate phosphatase: 109334908, 109362898; inositol-phosphate phosphatase / L-galactose 1-phosphate phosphatase / histidinol-phosphatase: 109327793.
3-Oxopropanoate => Acetyl-CoA. 3-Oxopropanoate + CoA + NAD+ <=> Acetyl-CoA + CO2 + NADH + H+ (R00705, EC 1.2.1.18, 1.2.1.27). Catalysed by malonate-semialdehyde dehydrogenase (acetylating) / methylmalonate-semialdehyde dehydrogenase: 109332014, 109333067.
3-Oxopropanoate => Acetyl-CoA. 3-Oxopropanoate + CoA + NADP+ <=> Acetyl-CoA + CO2 + NADPH + H+ (R00706, EC 1.2.1.18). Catalysed by malonate-semialdehyde dehydrogenase (acetylating) / methylmalonate-semialdehyde dehydrogenase: 109332014, 109333067.
Glycerone phosphate => D-Glyceraldehyde 3-phosphate. D-Glyceraldehyde 3-phosphate <=> Glycerone phosphate (R01015, EC 5.3.1.1). Catalysed by triosephosphate isomerase (TIM): 109334613, 109351077, 109356080, 109342719.
myo-Inositol => D-Glucuronate. myo-Inositol + Oxygen <=> D-Glucuronate + H2O (R01184, EC 1.13.99.1). Catalysed by inositol oxygenase: 109351091, 109358081, 109333731.
myo-Inositol => 1-Phosphatidyl-D-myo-inositol. CDP-diacylglycerol + myo-Inositol <=> CMP + 1-Phosphatidyl-D-myo-inositol (R01802, EC 2.7.8.11). Catalysed by CDP-diacylglycerol--inositol 3-phosphatidyltransferase: 109353393, 109353219, 109325167.
1-Phosphatidyl-D-myo-inositol => 1-Phosphatidyl-1D-myo-inositol 3-phosphate. ATP + 1-Phosphatidyl-D-myo-inositol <=> ADP + 1-Phosphatidyl-1D-myo-inositol 3-phosphate (R03362, EC 2.7.1.137). Catalysed by phosphatidylinositol 3-kinase: 109349190, 109331135.
1-Phosphatidyl-1D-myo-inositol 3-phosphate => 1-Phosphatidyl-D-myo-inositol. 1-Phosphatidyl-1D-myo-inositol 3-phosphate + H2O <=> 1-Phosphatidyl-D-myo-inositol + Orthophosphate (R03363, EC 3.1.3.67). Catalysed by phosphatidylinositol-3,4,5-trisphosphate 3-phosphatase and dual-specificity protein phosphatase PTEN: 109330484, 109333237, 109346392, 109356150, 109354416.
Phosphatidylinositol-3,4,5-trisphosphate => 1-Phosphatidyl-D-myo-inositol 4,5-bisphosphate. Phosphatidylinositol-3,4,5-trisphosphate + H2O <=> 1-Phosphatidyl-D-myo-inositol 4,5-bisphosphate + Orthophosphate (R04513, EC 3.1.3.67). Catalysed by phosphatidylinositol-3,4,5-trisphosphate 3-phosphatase and dual-specificity protein phosphatase PTEN: 109330484, 109333237, 109346392, 109356150, 109354416.
1-Phosphatidyl-1D-myo-inositol 3-phosphate => 1-Phosphatidyl-1D-myo-inositol 3,5-bisphosphate. ATP + 1-Phosphatidyl-1D-myo-inositol 3-phosphate <=> ADP + 1-Phosphatidyl-1D-myo-inositol 3,5-bisphosphate (R05802, EC 2.7.1.150). Catalysed by 1-phosphatidylinositol-3-phosphate 5-kinase: 109354590, 109339406, 109346727, 109332891, 109345757, 109362289, 109356900, 109325834, 109337677, 109329870.
1-Phosphatidyl-1D-myo-inositol 3,5-bisphosphate => 1-Phosphatidyl-1D-myo-inositol 5-phosphate. 1-Phosphatidyl-1D-myo-inositol 3,5-bisphosphate + H2O <=> 1-Phosphatidyl-1D-myo-inositol 5-phosphate + Orthophosphate (R10928, EC 3.1.3.95). Catalysed by myotubularin-related protein 1/2: 109340089, 109336030.
1-Phosphatidyl-1D-myo-inositol 3,5-bisphosphate => 1-Phosphatidyl-1D-myo-inositol 3-phosphate. 1-Phosphatidyl-1D-myo-inositol 3,5-bisphosphate + H2O <=> 1-Phosphatidyl-1D-myo-inositol 3-phosphate + Orthophosphate (R12124, EC 3.1.3.-). Catalysed by phosphatidylinositol 3,5-bisphosphate 5-phosphatase: 109356490, 109359064, 109363660, 109362302, 109357069, 109332857, 109330093.
1-Phosphatidyl-1D-myo-inositol 4-phosphate => 1-Phosphatidyl-D-myo-inositol. 1-Phosphatidyl-1D-myo-inositol 4-phosphate + H2O <=> 1-Phosphatidyl-D-myo-inositol + Orthophosphate (R11680, EC 3.1.3.-). Catalysed by phosphatidylinositol 4-phosphatase: 109348789, 109352635, 109333300, 109325290, 109331737.
myo-Inositol => 1D-myo-Inositol 3-phosphate. ATP + myo-Inositol <=> ADP + 1D-myo-Inositol 3-phosphate (R07279, EC 2.7.1.64). Catalysed by 1D-myo-inositol 3-kinase: 109357378.
D-myo-Inositol 1,4,5-trisphosphate => 1D-myo-Inositol 1,4-bisphosphate. D-myo-Inositol 1,4,5-trisphosphate + H2O <=> 1D-myo-Inositol 1,4-bisphosphate + Orthophosphate (R03394, EC 3.1.3.56). Catalysed by type I inositol polyphosphate 5-phosphatase IP5P1/2: 109349586.
1D-myo-Inositol 1,4-bisphosphate => myo-Inositol 4-phosphate. 1D-myo-Inositol 1,4-bisphosphate + H2O <=> myo-Inositol 4-phosphate + Orthophosphate (R03393, EC 3.1.3.57). Catalysed by 3'(2'), 5'-bisphosphate nucleotidase / inositol polyphosphate 1-phosphatase: 109362951.
myo-Inositol 4-phosphate => myo-Inositol. myo-Inositol 4-phosphate + H2O <=> myo-Inositol + Orthophosphate (R01186, EC 3.1.3.25). Catalysed by myo-inositol-1(or 4)-monophosphatase: 109327170; inositol-phosphate phosphatase / L-galactose 1-phosphate phosphatase: 109334908, 109362898; inositol-phosphate phosphatase / L-galactose 1-phosphate phosphatase / histidinol-phosphatase: 109327793.
D-myo-Inositol 1,4,5-trisphosphate => 1D-myo-Inositol 1,4,5,6-tetrakisphosphate. ATP + D-myo-Inositol 1,4,5-trisphosphate <=> ADP + 1D-myo-Inositol 1,4,5,6-tetrakisphosphate (R05800, EC 2.7.1.151). Catalysed by inositol-polyphosphate multikinase: 109341590, 109354989, 109352161.
1D-myo-Inositol 1,4,5,6-tetrakisphosphate => 1D-myo-Inositol 1,3,4,5,6-pentakisphosphate. ATP + 1D-myo-Inositol 1,4,5,6-tetrakisphosphate <=> ADP + 1D-myo-Inositol 1,3,4,5,6-pentakisphosphate (R05801, EC 2.7.1.151). Catalysed by inositol-polyphosphate multikinase: 109341590, 109354989, 109352161.
1D-myo-Inositol 1,3,4,5-tetrakisphosphate => D-myo-Inositol 1,4,5-trisphosphate. 1D-myo-Inositol 1,3,4,5-tetrakisphosphate + H2O <=> D-myo-Inositol 1,4,5-trisphosphate + Orthophosphate (R03434, EC 3.1.3.62). Catalysed by multiple inositol-polyphosphate phosphatase / 2,3-bisphosphoglycerate 3-phosphatase: 109328031, 109343632.
1D-myo-Inositol 1,3,4-trisphosphate => 1D-myo-Inositol 1,3,4,5-tetrakisphosphate. ATP + 1D-myo-Inositol 1,3,4-trisphosphate <=> ADP + 1D-myo-Inositol 1,3,4,5-tetrakisphosphate (R03428, EC 2.7.1.159). Catalysed by inositol-1,3,4-trisphosphate 5/6-kinase / inositol-tetrakisphosphate 1-kinase: 109328570, 109362481, 109332643, 109336804, 109327608, 109327002, 109350257, 109330496; inositol-1,3,4-trisphosphate 5/6-kinase: 109328834, 109345117.
1D-myo-Inositol 3,4,5,6-tetrakisphosphate <=> 1D-myo-Inositol 1,3,4,5,6-pentakisphosphate. ATP + 1D-myo-Inositol 3,4,5,6-tetrakisphosphate <=> ADP + 1D-myo-Inositol 1,3,4,5,6-pentakisphosphate (R03479, EC 2.7.1.134). Catalysed by inositol-1,3,4-trisphosphate 5/6-kinase / inositol-tetrakisphosphate 1-kinase: 109328570, 109362481, 109332643, 109336804, 109327608, 109327002, 109350257, 109330496.
D-Glucose 6-phosphate <=> 1D-myo-Inositol 3-phosphate (R07324, EC 5.5.1.4). Catalysed by myo-inositol-1-phosphate synthase: 109343654, 109326783, 109327922.

The pathway described above: Inositol phosphate metabolism - Lupinus angustifolius (narrow-leaved blue lupine)
KEGG pathway lang00562
Class: Metabolism > Carbohydrate metabolism

[Modules complete in this genome]
Inositol phosphate metabolism, Ins(1,3,4)P3 => phytate (M00132)
UDP-GlcA biosynthesis, myo-inositol => GlcA => UDP-GlcA (M00994)
